Target: Mr1
Organism: Mus musculus (translated from human by orthology)
Evidence: text mining, prediction, high-throughput screens or automatic expansion of pathway diagrams; not curated as such by hand
Identifier: Q8HWB0
Protein name: Major histocompatibility complex class I-related protein 1

Text-mined or predicted regulation:
Transcription factors without a cited paper, each regulates transcription of Mr1: Cebpa, Ctcf, E2f1, E2f4, Egr1, Ets1, Fos, Foxa1, Gata2, Hnf4a, Mitf, Runx1, Stat1 [PAZAR, DoRothEA confidence D]; Ep300 [ENCODE-distal]; Nfyb [ReMap, DoRothEA confidence D]; Rfx5 [ARACNe-GTEx, ENCODE-proximal, HOCOMOCO, ReMap, DoRothEA confidence B]